Pyruvate fermentation to lactate in Hydatigera taeniaeformis

Class: Fermentation. Proteins placed by automatic annotation (unreviewed entries).

Sub-pathway: (S)-lactate from pyruvate
Step 1 of 1: L-lactate dehydrogenase (EC 1.1.1.27). Genes: TTAC_LOCUS6129 (A0A0R3WZD2), TTAC_LOCUS6708 (A0A0R3X0P6), TTAC_LOCUS8793 (A0A0R3X5Q0)
  (S)-lactate + NAD(+) = pyruvate + NADH + H(+) [RHEA:23444]
